UMP biosynthesis via de novo pathway in Leptidea sinapis

Class: Pyrimidine metabolism. Proteins placed by automatic annotation (unreviewed entries).

Sub-pathway: (S)-dihydroorotate from bicarbonate
Step 2 of 3: aspartate carbamoyltransferase (EC 2.1.3.2); carbamoyl-phosphate synthase (glutamine-hydrolyzing) (EC 6.3.5.5); dihydroorotase (EC 3.5.2.3); carbamoyl-phosphate synthase (ammonia) (EC 6.3.4.16); glutaminase (EC 3.5.1.2). Genes: LSINAPIS_LOCUS7590 (A0A5E4QG48)
  carbamoyl phosphate + L-aspartate = N-carbamoyl-L-aspartate + phosphate + H(+) [RHEA:20013]
  hydrogencarbonate + L-glutamine + 2 ATP + H2O = carbamoyl phosphate + L-glutamate + 2 ADP + phosphate + 2 H(+) [RHEA:18633]
  (S)-dihydroorotate + H2O = N-carbamoyl-L-aspartate + H(+) [RHEA:24296]
  hydrogencarbonate + NH4(+) + 2 ATP = carbamoyl phosphate + 2 ADP + phosphate + 2 H(+) [RHEA:18029]
  L-glutamine + H2O = L-glutamate + NH4(+) [RHEA:15889]

Sub-pathway: orotate from (S)-dihydroorotate (quinone route)
Step 1 of 1: dihydroorotate dehydrogenase (quinone) (EC 1.3.5.2). Genes: LSINAPIS_LOCUS6106 (A0A5E4Q6Z7)
  (S)-dihydroorotate + a quinone = orotate + a quinol [RHEA:30187]

Sub-pathway: UMP from orotate
Step 2 of 2: orotidine-5'-phosphate decarboxylase (EC 4.1.1.23). Genes: LSINAPIS_LOCUS14213 (A0A5E4R3Y0)
  orotidine 5'-phosphate + H(+) = UMP + CO2 [RHEA:11596]

Not placed at a step:
Other members. Genes: LSINAPIS_LOCUS3060 (A0A5E4PXA2), LSINAPIS_LOCUS6106 (A0A5E4Q9S8)
